Ergothioneine biosynthesis in Mycolicibacterium vaccae ATCC 25954

Class: Amino-acid biosynthesis. Proteins placed by automatic annotation (unreviewed entries).

Member: glutamate--cysteine ligase (EC 6.3.2.2). Genes: egtA (MVAC_20893, K0UIQ8)
  L-cysteine + L-glutamate + ATP = gamma-L-glutamyl-L-cysteine + ADP + phosphate + H(+) [RHEA:13285]
Member: L-histidine N(alpha)-methyltransferase (EC 2.1.1.44). Genes: egtD (MVAC_20908, K0V6S1)
  L-histidine + 3 S-adenosyl-L-methionine = hercynine + 3 S-adenosyl-L-homocysteine + 3 H(+) [RHEA:38471]
Member: gamma-glutamyl hercynylcysteine S-oxide synthase (EC 1.14.99.50). Genes: egtB (MVAC_20898, K0UHL5)
  gamma-L-glutamyl-L-cysteine + hercynine + O2 = gamma-L-glutamyl-hercynylcysteine S-oxide + H2O [RHEA:42672]
Member: gamma-glutamyl hercynylcysteine S-oxide hydrolase (EC 3.5.1.118). Genes: egtC (MVAC_20903, K0UVW1)
  gamma-L-glutamyl-hercynylcysteine S-oxide + H2O = S-(hercyn-2-yl)-L-cysteine S-oxide + L-glutamate [RHEA:42684]
Member: hercynylcysteine S-oxide lyase (EC 4.4.1.36). Genes: egtE (MVAC_20913, K0UNX2)
  S-(hercyn-2-yl)-L-cysteine S-oxide + AH2 + H(+) = ergothioneine + pyruvate + A + NH4(+) [RHEA:42688]
